L-methionine biosynthesis via de novo pathway in Trichophyton benhamiae CBS 112371

Class: Amino-acid biosynthesis. Proteins placed by automatic annotation (unreviewed entries).

Sub-pathway: L-homoserine from L-aspartate
Step 2 of 3: aspartate-semialdehyde dehydrogenase (EC 1.2.1.11). Genes: ARB_04770 (D4AM80)
  L-aspartate 4-semialdehyde + phosphate + NADP(+) = 4-phospho-L-aspartate + NADPH + H(+) [RHEA:24284]
Step 3 of 3: homoserine dehydrogenase (EC 1.1.1.3). Genes: ARB_02893 (D4B359)
  L-homoserine + NADP(+) = L-aspartate 4-semialdehyde + NADPH + H(+) [RHEA:15761]

Not placed at a step:
Other members. Genes: ARB_01575 (D4AZF7)
